Organism: Oceanospirillum sediminis. Proteins placed by automatic annotation (unreviewed entries).

Sub-pathway: heme O from protoheme
Step 1 of 1: heme o synthase (EC 2.5.1.141). Genes: cyoE (H4O21_09635, A0A839IQ89)
  heme b + (2E,6E)-farnesyl diphosphate + H2O = Fe(II)-heme o + diphosphate [RHEA:28070]

Pathway: heme O biosynthesis (porphyrin-containing compound metabolism) in Oceanospirillum sediminis.
